L-tyrosine biosynthesis in Cellulomonas terrae

Class: Amino-acid biosynthesis. Proteins placed by automatic annotation (unreviewed entries).

Sub-pathway: (4-hydroxyphenyl)pyruvate from prephenate (NAD(+) route)
Step 1 of 1: prephenate dehydrogenase (EC 1.3.1.12). Genes: CTE05_08960 (A0A511JHP7)
  prephenate + NAD(+) = 3-(4-hydroxyphenyl)pyruvate + CO2 + NADH [RHEA:13869]
